One subsystem of Gut microbiome atlas model msp_1280, a genome-scale metabolic model of Elusimicrobia bacterium UBA1436 (metagenomic species pangenome msp_1280): 14 reactions.
The model file names no subsystems; reactions are grouped by the subsystem or pathway that their identifiers have in BiGG, VMH, KEGG or MetaCyc, so a group may be only a fragment of its pathway.

1. ATP:D-ribose 5-phosphotransferase, EC 2.7.1.15
   ATP + D-Ribose => ADP + ribose-5-phosphate  (cytosol)

2. ATP:D-ribose-5-phosphate pyrophosphotransferase, EC 2.7.6.1
   ATP + ribose-5-phosphate => AMP + PRPP  (cytosol)

3. D-Ribose-5-phosphate ketol-isomerase, EC 5.3.1.6
   ribose-5-phosphate <=> D-Ribulose5-phosphate  (cytosol)

4. D-Ribulose-5-phosphate 3-epimerase, EC 5.1.3.1
   D-Ribulose5-phosphate <=> D-Xylulose5-phosphate  (cytosol)

5. D-arabino-3-Hexulose 6-phosphate formaldehyde-lyase, EC 4.1.2.-
   Formaldehyde + D-Ribulose5-phosphate => D-arabino-6-Phospho-hex-3-ulose  (cytosol)

6. D-Ribose 1,5-phosphomutase, EC 5.4.2.2, 5.4.2.7
   Ribose 1-phosphate <=> ribose-5-phosphate  (cytosol)

7. D-Glucono-1,5-lactone lactonohydrolase, EC 3.1.1.17
   H2O + Gluconolactone => H+ + GLCN  (cytosol)

8. 2-Deoxy-D-ribose 1-phosphate 1,5-phosphomutase, EC 5.4.2.7
   deoxyribose-1-phosphate <=> deoxyribose-5-phosphate  (cytosol)

9. 2-Deoxy-D-ribose-5-phosphate acetaldehyde-lyase, EC 4.1.2.4
   deoxyribose-5-phosphate <=> Acetaldehyde + Glyceraldehyde3-phosphate  (cytosol)

10. Sedoheptulose-7-phosphate:D-glyceraldehyde-3-phosphate, EC 2.2.1.1
   Glyceraldehyde3-phosphate + Sedoheptulose7-phosphate => ribose-5-phosphate + D-Xylulose5-phosphate  (cytosol)

11. Sedoheptulose-7-phosphate:D-glyceraldehyde-3-phosphate, EC 2.2.1.2
   Glyceraldehyde3-phosphate + Sedoheptulose7-phosphate <=> D-fructose-6-phosphate + D-Erythrose4-phosphate  (cytosol)

12. 2-dehydro-3-deoxy-D-gluconate-6-phosphate, EC 4.1.2.14
   2-Keto-3-deoxy-6-phosphogluconate <=> Pyruvate + Glyceraldehyde3-phosphate  (cytosol)

13. Deoxyribokinase, EC 2.7.1.15
   ADP + deoxyribose-5-phosphate <=> ATP + Thyminose  (cytosol)

14. glycerate kinase, EC 2.7.1.31
   ATP + Glycerate => ADP + 2-Phospho-D-glycerate  (cytosol)

Subsystem: Pentose phosphate pathway